Aminobenzoate degradation in unclassified Lachnospiraceae (metagenomic species pangenome msp_0382)
Subsystem of Gut microbiome atlas model msp_0382, a genome-scale metabolic model of unclassified Lachnospiraceae (metagenomic species pangenome msp_0382). It holds 4 reactions.
The model file names no subsystems; reactions are grouped by the subsystem or pathway that their identifiers have in BiGG, VMH, KEGG or MetaCyc, so a group may be only a fragment of its pathway.

- H2O + Benzoyl phosphate → Phosphate + 2 H+ + Benzoate in the cytosol. Benzoyl phosphate phosphohydrolase (EC 3.6.1.7), no gene assigned.
- H2O + 4-Nitrophenyl phosphate → Phosphate + H+ + PNP in the cytosol. 4-Nitrophenyl phosphate phosphohydrolase (EC 3.1.3.1, 3.1.3.2, 3.1.3.41), no gene assigned.
- NADPH + H+ + Chinone → NADP + Quinol in the cytosol. NADPH:p-benzoquinone oxidoreductase (EC 1.6.5.6, 1.6.5.2), no gene assigned.
- H+ + Sulfite + Maleylacetate → H2O + 4-Sulfolactone in the cytosol. rxn03720 (EC 3.1.1.-), no gene assigned.